(S)-3-hydroxy-3-methylglutaryl-CoA degradation in Neogale vison

Class: Metabolic intermediate metabolism. Proteins placed by automatic annotation (unreviewed entries).

Sub-pathway: acetoacetate from (S)-3-hydroxy-3-methylglutaryl-CoA
Step 1 of 1: hydroxymethylglutaryl-CoA lyase (EC 4.1.3.4). Genes: HMGC2 (U6DB18), B1AK13 (U6DSG5), B4DUP4 (U6DUK7), HMGCLL1 (A0A8C7AQR4), HMGCL (A0A8C7C0E3)
  (3S)-3-hydroxy-3-methylglutaryl-CoA = acetoacetate + acetyl-CoA [RHEA:24404]
